# Circadian rhythm - fly - Monodelphis domestica (gray short-tailed opossum)
KEGG pathway mdo04711
Organism: Monodelphis domestica (gray short-tailed opossum) (Eukaryotes > Animals > Mammals > Didelphimorphia)
Projected from a reference pathway through KEGG orthologs, so not all of it need apply to this organism.
Class: Organismal Systems > Environmental adaptation

Circadian rhythm is an internal biological clock, which enables to sustain an approximately 24-hour rhythm in the absence of environmental cues. In the fruit fly Drosophila melanogaster, seven genes that contribute to the central clock function are known: period (per), timeless (tim), Clock (Clk), cycle (cyc), vrille (vri), double-time (dbt), and shaggy (sgg). The core of the circadian clock consists of molecular feedback loops where per and tim gene products (PER and TIM proteins) eventually turn off their own transcription. The CLK/CYC heterodimer activates transcription of per and tim genes, while the PER and TIM repressor proteins accumulate in the cytoplasm. After nuclear entry of PER and TIM, transcription is inhibited by direct binding of the PER/TIM heterodimer to the CLK/CYC heterodimer. This shutoff lasts until the PER and TIM proteins are degraded allowing a new round of transcription to occur.

## Interactions and regulation (reference wiring, genes placed by orthology)
* Key: -> activation, -| inhibition, => induced expression, =| repressed expression, --- binding, -+- dissociation, ..> indirect effect, -/- lost interaction, ... state change.
* CSNK1E phosphorylates PER2
* PER2 -> the complex of CSNK1E + PER2
* the complex of CSNK1E + PER2 ... the complex of CSNK1E + PER2
* the complex of CSNK1E + PER2 ... the complex of CSNK1E + PER2
* the complex of CSNK1E + PER2 -| the complex of BMAL1 + CLOCK
* the complex of BMAL1 + CLOCK => PER2; HLF
* HLF => CLOCK; BMAL1
* the complex of LSM12 + ATXN2L/ATXN2 -> PER2 (indirect effect)

## Genes
* CLOCK (100017022): clock circadian regulator [K02223; EC 2.3.1.48]
* BMAL1 (100021673): aryl hydrocarbon receptor nuclear translocator like [K02296]
* PER2 (100022127): period circadian clock 2 [K02633]
* GSK3B (100012447): glycogen synthase kinase 3 beta [K03083; EC 2.7.11.26]
* CSNK1E (100016065): casein kinase I [K08960; EC 2.7.11.1]
* HLF (100012192): HLF, PAR bZIP transcription factor [K09057]
* ATXN2L (100014802): ataxin-2 [K23625]
* ATXN2 (100017952): ataxin-2 [K23625]
* LSM12 (100019535): protein LSM12 [K23643]
